One subsystem of EMBL GEMs Stenotrophomonas nitritireducens 2001, a genome-scale metabolic model of Stenotrophomonas nitritireducens 2001: 3 reactions and 1 gene.
The model file names no subsystems; reactions are grouped by the subsystem or pathway that their identifiers have in BiGG, VMH, KEGG or MetaCyc, so a group may be only a fragment of its pathway.

1. Mannase
   H2O + Mannotetraose -> D-Mannose + Mannotriose (beta-1,4)  (cytosol)
   Genes: WP_082746528.1

2. Mannase
   H2O + Mannotriose (beta-1,4) -> D-Mannose + Mannobiose (beta-1,4)  (cytosol)
   Genes: WP_082746528.1

3. Mannase
   H2O + Mannobiose (beta-1,4) -> 2 D-Mannose  (cytosol)
   Genes: WP_082746528.1

Subsystem: Mannan Metabolism